DUMP biosynthesis in Desulfallas thermosapovorans DSM 6562

Class: Pyrimidine metabolism. Proteins placed by automatic annotation (unreviewed entries).

Sub-pathway: dUMP from dCTP (dUTP route)
Step 2 of 2: dUTP diphosphatase (EC 3.6.1.23). Genes: dut (LX24_00162, A0A5S4ZY91)
  dUTP + H2O = dUMP + diphosphate + H(+) [RHEA:10248]
